# Chromatin organisation > post-translational histone modification > histone deacetylation > SIRTUIN histone deacetylase

Organism: Musa acuminata
Source: MapMan bin assignment (PLAZA 5.0)

Genes assigned to this bin (2):
- Ma06_g27680
- Ma08_g25250

Identifier: 12.3.2.3
Parent bin: Chromatin organisation > post-translational histone modification > histone deacetylation
